Cyanoamino acid metabolism - Nosocomiicoccus massiliensis
KEGG pathway nmy00460
Organism: Nosocomiicoccus massiliensis (Prokaryotes > Bacteria > Bacilli > Nosocomiicoccus)
Genes are placed on KEGG's reference pathway by orthology. The organism may not use every step.
Class: Metabolism > Metabolism of other amino acids

Reactions:
* 3-Cyano-L-alanine => gamma-Glutamyl-beta-cyanoalanine. 3-Cyano-L-alanine + L-Glutamate <=> gamma-Glutamyl-beta-cyanoalanine + H2O (R03970, EC 2.3.2.2). Catalysed by gamma-glutamyltranspeptidase / glutathione hydrolase: CJ229_007890.
* 3-Aminopropiononitrile => gamma-Glutamyl-beta-aminopropiononitrile. 3-Aminopropiononitrile + L-Glutamate <=> gamma-Glutamyl-beta-aminopropiononitrile + H2O (R03971, EC 2.3.2.2). Catalysed by gamma-glutamyltranspeptidase / glutathione hydrolase: CJ229_007890.
* Glycine <=> L-Serine. 5,10-Methylenetetrahydrofolate + Glycine + H2O <=> Tetrahydrofolate + L-Serine (R00945, EC 2.1.2.1). Catalysed by glycine hydroxymethyltransferase: glyA (CJ229_004700).
